PPAR signaling pathway - Carettochelys insculpta (pitted-shelled turtle)
KEGG pathway ciz03320
Organism: Carettochelys insculpta (pitted-shelled turtle) (Eukaryotes > Animals > Reptiles > Testudines)
Derived from the reference map by orthology, which does not show that the pathway is active here.
Only part of this genome's gene assignments is listed here.
Class: Organismal Systems > Endocrine system

## Interactions and regulation (reference wiring, genes placed by orthology)
* Key: -> activation, -| inhibition, => induced expression, =| repressed expression, --- binding, -+- dissociation, ..> indirect effect, -/- lost interaction, ... state change.
* Leukotriene B4/8(S)-HETE -> PPARA (phosphorylation)
* 9-cis-Retinoic acid -> RXRA/RXRB/RXRG (phosphorylation)
* the complex of PPARA + RXRA/RXRB/RXRG => HMGCS1/HMGCS2; APOA1; APOA2; APOC3; APOA5; PLTP; ME3/ME1; SCD5/SCD; 142014830 [FADS2]; CYP7A1; CYP8B1; NR1H3; DBI/142023091 [DBI]; SLC27A1/SLC27A4; LPL; ACSL1 group (ACSL1, ACSL5, ACSL3, ACSL4, ACSL6, ACSBG2, ACSBG1); EHHADH; ACAA1; SCP2; ACOX3/ACOX1/ACOX2; CPT1A/CPT1C/CPT1B; CPT2/142013127 [CPT2]; ACADM
* the complex of PPARD + RXRA/RXRB/RXRG => CPT1A/CPT1C/CPT1B; ACADL; LPL; ACOX3/ACOX1/ACOX2; ILK; PDPK1; UBC/UBB
* 9(S)-HODE/13(S)-HODE -> PPARG (phosphorylation)
* the complex of PPARG + RXRA/RXRB/RXRG => SCD5/SCD; NR1H3; CYP27A1; SLC27A1/SLC27A4; CD36; LPL; ACSL1 group; CPT1A/CPT1C/CPT1B; PLIN1; ADIPOQ/142017179 [ADIPOQ]; SORBS1; MMP8/142007030 [MMP1]; PCK2/PCK1; 142013262 [AQP7]; GK

## Genes
* ME3 (142007252): (RefSeq) NADP-dependent malic enzyme, mitochondrial isoform X1 [K00029; EC 1.1.1.40]
* ME1 (142011461): (RefSeq) NADP-dependent malic enzyme [K00029; EC 1.1.1.40]
* ACOX3 (142012374): (RefSeq) peroxisomal acyl-coenzyme A oxidase 3 isoform X1 [K00232; EC 1.3.3.6]
* ACOX1 (142023684): (RefSeq) peroxisomal acyl-coenzyme A oxidase 1 isoform X1 [K00232; EC 1.3.3.6]
* ACADM (142017670): (RefSeq) medium-chain specific acyl-CoA dehydrogenase, mitochondrial [K00249; EC 1.3.8.7]
* ACADL (142017052): (RefSeq) long-chain specific acyl-CoA dehydrogenase, mitochondrial [K00255; EC 1.3.8.8]
* CYP27A1 (142016982): (RefSeq) sterol 26-hydroxylase, mitochondrial [K00488; EC 1.14.15.15]
* CYP7A1 (142008551): (RefSeq) cytochrome P450 7A1 [K00489; EC 1.14.14.23]
* SCD5 (142012167): (RefSeq) stearoyl-CoA desaturase 5 [K00507; EC 1.14.19.1]
* SCD (142015958): (RefSeq) stearoyl-CoA desaturase [K00507; EC 1.14.19.1]
* GK (142006875): (RefSeq) glycerol kinase isoform X1 [K00864; EC 2.7.1.30]
* LPL (142013344): (RefSeq) lipoprotein lipase [K01059; EC 3.1.1.34]
* MMP8 (142004236): (RefSeq) neutrophil collagenase [K01388; EC 3.4.24.7]
* 142007030: LOW QUALITY PROTEIN: neutrophil collagenase-like [K01388; EC 3.4.24.7]
* PCK2 (142005115): (RefSeq) phosphoenolpyruvate carboxykinase [GTP], mitochondrial isoform X1 [K01596; EC 4.1.1.32]
* PCK1 (142022152): (RefSeq) phosphoenolpyruvate carboxykinase, cytosolic [GTP] [K01596; EC 4.1.1.32]
* HMGCS1 (142013778): (RefSeq) hydroxymethylglutaryl-CoA synthase, cytoplasmic isoform X1 [K01641; EC 2.3.3.10]
* HMGCS2 (142017633): (RefSeq) hydroxymethylglutaryl-CoA synthase, mitochondrial [K01641; EC 2.3.3.10]
* ACSL1 (142012534): (RefSeq) long-chain-fatty-acid--CoA ligase 1 [K01897; EC 6.2.1.3]
* ACSL5 (142015574): (RefSeq) long-chain-fatty-acid--CoA ligase 5 [K01897; EC 6.2.1.3]
* ACSL3 (142018615): (RefSeq) fatty acid CoA ligase Acsl3 [K01897; EC 6.2.1.3]
* ACSL4 (142020311): (RefSeq) long-chain-fatty-acid--CoA ligase 4 isoform X1 [K01897; EC 6.2.1.3]
* ACSL6 (142020976): (RefSeq) long-chain-fatty-acid--CoA ligase 6 [K01897; EC 6.2.1.3]
* PPARD (142001779): peroxisome proliferator-activated receptor delta [K04504]
* SORBS1 (142015816): sorbin and SH3 domain containing protein 1 [K06086]
* CD36 (142024945): (RefSeq) platelet glycoprotein 4 [K06259]
* ILK (142021220): (RefSeq) scaffold protein ILK [K06272; EC 2.7.11.1]
* PDPK1 (142021471): (RefSeq) 3-phosphoinositide-dependent protein kinase 1 isoform X1 [K06276; EC 2.7.11.1]
* PPARA (142017990): peroxisome proliferator-activated receptor alpha [K07294]
* 142017179: adiponectin [K07296]
* ADIPOQ (142018256): adiponectin [K07296]
* CYP8B1 (142008166): (RefSeq) 7-alpha-hydroxycholest-4-en-3-one 12-alpha-hydroxylase [K07431; EC 1.14.14.139]
* ACAA1 (142008147): (RefSeq) 3-ketoacyl-CoA thiolase, peroxisomal [K07513; EC 2.3.1.16]
* EHHADH (142018492): (RefSeq) peroxisomal bifunctional enzyme isoform X1 [K07514; EC 4.2.1.17, 1.1.1.35, 5.3.3.8]
* RXRA (142023774): retinoid X receptor alpha [K08524]
* RXRB (142024181): retinoid X receptor beta [K08525]
* RXRG (142017558): retinoid X receptor gamma [K08526]
* PPARG (142019109): peroxisome proliferator-activated receptor gamma [K08530]
* NR1H3 (142014566): liver X receptor alpha [K08536]
* SLC27A1 (142003314): solute carrier family 27 (fatty acid transporter), member 1/4 [K08745; EC 6.2.1.-]
* SLC27A4 (142024136): solute carrier family 27 (fatty acid transporter), member 1/4 [K08745; EC 6.2.1.-]
* SLC27A2 (142019798): (RefSeq) long-chain fatty acid transport protein 2 isoform X1 [K08746; EC 6.2.1.-, 6.2.1.3]
* SLC27A5 (142025210): (RefSeq) long-chain fatty acid transport protein 5 [K08746; EC 6.2.1.-, 6.2.1.3]
* FABP2 (142012695): fatty acid-binding protein 2, intestinal [K08751]
* 142008515: fatty acid-binding protein 5, epidermal [K08754]
* FABP6 (142021279): fatty acid-binding protein 6, ileal (gastrotropin) [K08755]
* APOA1 (142001672): apolipoprotein A-I [K08757]
* APOA2 (142003943): apolipoprotein A-II [K08758]
* APOC3 (142001673): apolipoprotein C-III [K08759]
* PLTP (142022000): phospholipid transfer protein [K08761]
* DBI (142016730): diazepam-binding inhibitor (GABA receptor modulator, acyl-CoA-binding protein) [K08762]
* 142023091: diazepam-binding inhibitor (GABA receptor modulator, acyl-CoA-binding protein) [K08762]
* SCP2 (142017499): (RefSeq) sterol carrier protein 2 isoform X1 [K08764; EC 2.3.1.176]
* CPT1A (142014792): (RefSeq) carnitine O-palmitoyltransferase 1, liver isoform isoform X1 [K08765; EC 2.3.1.21]
* CPT1C (142024257): (RefSeq) palmitoyl thioesterase CPT1C isoform X1 [K08765; EC 2.3.1.21]
* 142013127: carnitine O-palmitoyltransferase 2, mitochondrial-like isoform X1 [K08766; EC 2.3.1.21]
* CPT2 (142017723): (RefSeq) carnitine O-palmitoyltransferase 2, mitochondrial isoform X1 [K08766; EC 2.3.1.21]
* PLIN1 (142019539): perilipin-1 [K08768]
* UBC (142022845): polyubiquitin-C [K08770]
* UBB (142022930): polyubiquitin-B [K08770]
* 142013262: aquaporin-7 [K08771]
* APOA5 (142001656): apolipoprotein A-V [K09025]
* ACOX2 (142018993): (RefSeq) peroxisomal acyl-coenzyme A oxidase 2 isoform X1 [K10214; EC 1.17.99.3]
* 142014830: acyl-CoA 6-desaturase-like [K10226; EC 1.14.19.3]
* ACSBG2 (142002352): (RefSeq) long-chain-fatty-acid--CoA ligase ACSBG2 isoform X1 [K15013; EC 6.2.1.3]
* ACSBG1 (142019598): (RefSeq) long-chain-fatty-acid--CoA ligase ACSBG1 [K15013; EC 6.2.1.3]
* CPT1B (142001479): (RefSeq) carnitine O-palmitoyltransferase 1, muscle isoform isoform X1 [K19523; EC 2.3.1.21]
